Pathway: Starch and sucrose metabolism - Streptococcus dentalis
KEGG pathway sden00500
Organism: Streptococcus dentalis (Prokaryotes > Bacteria > Bacilli > Streptococcus)
Projected from a reference pathway through KEGG orthologs, so not all of it need apply to this organism.
Class: Metabolism > Carbohydrate metabolism

Glycogen biosynthesis, glucose-1P => glycogen/starch (module M00854, complete in this genome)
1) D-Glucose 1-phosphate => UDP-glucose. UTP + D-Glucose 1-phosphate <=> Diphosphate + UDP-glucose (R00289, EC 2.7.7.9). Catalysed by UTP--glucose-1-phosphate uridylyltransferase: galU (SM121_02950).
2) UDP-glucose => Amylose. Reaction R00292. No gene is listed for this step.
3) From the substrate of step 1: D-Glucose 1-phosphate => ADP-glucose. ATP + D-Glucose 1-phosphate <=> Diphosphate + ADP-glucose (R00948, EC 2.7.7.27). Catalysed by glucose-1-phosphate adenylyltransferase: glgD (SM121_08270), SM121_08275.
4) ADP-glucose => Amylose. ADP-glucose + Amylose <=> ADP + Amylose (R02421, EC 2.4.1.21). Catalysed by starch synthase: glgA (SM121_08265).
5) Amylose <=> Starch (R02110, EC 2.4.1.18). Catalysed by 1,4-alpha-glucan branching enzyme: glgB (SM121_08280).

Glycogen degradation, glycogen => glucose-6P (module M00855, complete in this genome)
1) Starch => D-Glucose 1-phosphate. Starch + Orthophosphate <=> Amylose + D-Glucose 1-phosphate (R02111, EC 2.4.1.1). Catalysed by glycogen phosphorylase: glgP (SM121_02515); 4-alpha-glucanotransferase: malQ (SM121_02510); pullulanase: pulA (SM121_02480), pulA (SM121_07715).
2) D-Glucose 1-phosphate <=> D-Glucose 6-phosphate (R08639, EC 5.4.2.2). Catalysed by phosphoglucomutase: SM121_07070.

Further reactions
D-Glucose => D-Glucose 6-phosphate. ATP + D-Glucose <=> ADP + D-Glucose 6-phosphate (R00299, EC 2.7.1.2). Catalysed by glucokinase: SM121_06585.
D-Glucose 6-phosphate <=> D-Fructose 6-phosphate (R00771, EC 5.3.1.9). Catalysed by glucose-6-phosphate isomerase: SM121_02900.
Cellobiose => 6-Phospho-beta-D-glucosyl-(1,4)-D-glucose. Protein N(pi)-phospho-L-histidine + Cellobiose <=> Protein histidine + 6-Phospho-beta-D-glucosyl-(1,4)-D-glucose (R11172, EC 2.7.1.205). Catalysed by cellobiose PTS system EIIC component: SM121_08660.
6-Phospho-beta-D-glucosyl-(1,4)-D-glucose => D-Glucose 6-phosphate + D-Glucose. 6-Phospho-beta-D-glucosyl-(1,4)-D-glucose + H2O <=> D-Glucose + D-Glucose 6-phosphate (R00839, EC 3.2.1.86). Catalysed by 6-phospho-beta-glucosidase: SM121_00765, SM121_03565.
Starch <=> Dextrin + Maltose (R02112, EC 3.2.1.1, 3.2.1.133). Catalysed by alpha-amylase: SM121_05865; cyclomaltodextrinase / maltogenic alpha-amylase / neopullulanase: SM121_07495.
Maltose => Maltose 6'-phosphate. Protein N(pi)-phospho-L-histidine + Maltose <=> Protein histidine + Maltose 6'-phosphate (R04111, EC 2.7.1.208). Catalysed by maltose PTS system EIICB or EIICBA component: SM121_04150.
Maltose 6'-phosphate => Maltose. Maltose 6'-phosphate + H2O <=> Maltose + Orthophosphate (R10486, EC 3.1.3.90). Catalysed by maltose 6'-phosphate phosphatase: SM121_04155.
Maltose => D-Glucose + Amylose. Amylose + n D-Glucose <=> n Maltose (R05196, EC 2.4.1.25). Catalysed by 4-alpha-glucanotransferase: malQ.
Dextrin => D-Glucose. Dextrin + H2O <=> D-Glucose + Dextrin (R01791, EC 3.2.1.10). Catalysed by oligo-1,6-glucosidase: SM121_00450.
Cyclomaltodextrin => Maltodextrin. Cyclomaltodextrin + H2O <=> Maltodextrin (R03122, EC 3.2.1.54). Catalysed by cyclomaltodextrinase / maltogenic alpha-amylase / neopullulanase: SM121_07495.
Maltodextrin => Maltose. Maltodextrin + H2O <=> Maltose (R11262, EC 3.2.1.1, 3.2.1.133). Catalysed by alpha-amylase: SM121_05865; cyclomaltodextrinase / maltogenic alpha-amylase / neopullulanase: SM121_07495.
Sucrose => D-Glucose + D-Fructose. Sucrose + H2O <=> D-Fructose + D-Glucose (R00801, EC 3.2.1.10, 3.2.1.26). Catalysed by oligo-1,6-glucosidase: SM121_00450; beta-fructofuranosidase: SM121_03865, SM121_08855.
D-Fructose => D-Fructose 6-phosphate. ATP + D-Fructose <=> ADP + D-Fructose 6-phosphate (R00760, EC 2.7.1.4). Catalysed by fructokinase: SM121_03875.
Sucrose => Sucrose 6-phosphate. Sucrose + Protein N(pi)-phospho-L-histidine <=> Sucrose 6-phosphate + Protein histidine (R00811, EC 2.7.1.211). Catalysed by sucrose PTS system EIIBCA or EIIBC component: SM121_03870.
Sucrose 6-phosphate => D-Fructose + D-Glucose 6-phosphate. Sucrose 6-phosphate + H2O <=> D-Fructose + D-Glucose 6-phosphate (R03921, EC 3.2.1.26). Catalysed by beta-fructofuranosidase: SM121_03865, SM121_08855.
Isomaltose => D-Glucose. Isomaltose + H2O <=> alpha-D-Glucose + D-Glucose (R01718, EC 3.2.1.10). Catalysed by oligo-1,6-glucosidase: SM121_00450.

Modules complete in this genome
Glycogen degradation, glycogen => glucose-6P (M00855)
Glycogen biosynthesis, glucose-1P => glycogen/starch (M00854)
